Alternate Carbon Metabolism in Roseovarius indicus B108
Subsystem of EMBL GEMs Roseovarius indicus B108, a genome-scale metabolic model of Roseovarius indicus B108. It holds 96 reactions and 104 genes.
The model file names no subsystems; reactions are grouped by the subsystem or pathway that their identifiers have in BiGG, VMH, KEGG or MetaCyc, so a group may be only a fragment of its pathway.

1. 2-dehydro-D-gluconate reductase (NADH)
   H+ + NADH + 2-Dehydro-D-gluconate -> D-Gluconate + NAD+  (cytosol)
   Genes: RIdsm_RS13785 or RIdsm_RS20445

2. 5-dehydro-D-gluconate reductase, EC 1.1.1.69
   5-Dehydro-D-gluconate + H+ + NADPH <-> D-Gluconate + NADP+  (cytosol)
   Genes: RIdsm_RS09145

3. 2-dehydro-D-gluconate reductase (NADPH), EC 1.1.1.215
   H+ + NADPH + 2-Dehydro-D-gluconate -> D-Gluconate + NADP+  (cytosol)
   Genes: RIdsm_RS13785 or RIdsm_RS20445

4. 2hh24dd hydratase
   H2O + 2-Hydroxyhepta-2-4-dienedioate -> 2,4-Dihydroxyhept-2-enedioate  (cytosol)

5. 2,4-dihydroxyhept-2-ene-1,7-dioic acid aldolase, EC 4.1.2.52
   2,4-Dihydroxyhept-2-enedioate -> Pyruvate + Succinic semialdehyde  (cytosol)
   Genes: RIdsm_RS24030

6. Methylisocitrate lyase, EC 4.1.3.30
   Methylisocitrate <-> Pyruvate + Succinate  (cytosol)
   Genes: RIdsm_RS04900 or RIdsm_RS04315

7. 3-oxoacid CoA-transferase (Succinyl-CoA: 3-methylbutanoate)
   Succinyl-CoA + 3-Methylbutanoic acid <-> Succinate + Isovaleryl-CoA  (cytosol)
   Genes: RIdsm_RS05765

8. 4-methyl-2-oxopentaoate dehydrogenase (ferredoxin)
   4-Methyl-2-oxopentanoate + CoA + Ferredoxin (oxidized form 4:2) <-> CO2 + H+ + Isovaleryl-CoA + Ferredoxin (reduced form 4:2)  (cytosol)

9. Propanoyl-CoA: succinate CoA-transferase, EC 2.8.3.1
   Propanoyl-CoA + Succinate -> Propionate (n-C3:0) + Succinyl-CoA  (cytosol)
   Genes: RIdsm_RS05765

10. Acetate-CoA ligase (ADP-forming), EC 6.2.1.13
   ATP + CoA + Propionate (n-C3:0) -> ADP + Phosphate + Propanoyl-CoA  (cytosol)
   Genes: acs

11. 2-methylcitrate synthase, EC 2.3.3.5
   H2O + Oxaloacetate + Propanoyl-CoA -> 2-Methylcitrate + CoA + H+  (cytosol)

12. 2-methylcitrate dehydratase, EC 4.2.1.79
   2-Methylcitrate -> Cis-2-Methylaconitate + H2O  (cytosol)

13. 2-methylisocitrate dehydratase, EC 4.2.1.99
   Cis-2-Methylaconitate + H2O <-> Methylisocitrate  (cytosol)
   Genes: acnA

14. Phosphate acetyltransferase, EC 2.3.1.8
   Phosphate + Propanoyl-CoA -> CoA + Propanoyl phosphate  (cytosol)

15. Propionate kinase, EC 2.7.2.15
   ADP + Propanoyl phosphate <-> ATP + Propionate (n-C3:0)  (cytosol)
   Genes: RIdsm_RS01695

16. Methylmalonyl-CoA mutase
   Succinyl-CoA -> (S)-Methylmalonyl-CoA  (cytosol)
   Genes: scpA

17. Methylmalonyl-CoA decarboxylase, EC 4.1.1.9
   H+ + (S)-Methylmalonyl-CoA -> CO2 + Propanoyl-CoA  (cytosol)

18. Methylmalonyl-CoA epimerase, EC 5.1.99.1
   (R)-Methylmalonyl-CoA <-> (S)-Methylmalonyl-CoA  (cytosol)
   Genes: RIdsm_RS01810 or mce

19. Methylmalonyl-CoA mutase, EC 5.4.99.2
   Succinyl-CoA -> (R)-Methylmalonyl-CoA  (cytosol)
   Genes: scpA or (RIdsm_RS05290 and RIdsm_RS05285)

20. Arabinose-5-phosphate isomerase, EC 5.3.1.13
   D-Ribulose 5-phosphate <-> D-Arabinose 5-phosphate  (cytosol)
   Genes: RIdsm_RS02890

21. N-acetylmuramate 6-phosphate hydrolase, EC 4.2.1.126
   N-acetylmuramate 6-phosphate + H2O -> N-Acetyl-D-glucosamine 6-phosphate + D-Lactate  (cytosol)

22. N-acetylglucosamine-6-phosphate deacetylase, EC 3.5.1.25
   N-Acetyl-D-glucosamine 6-phosphate + H2O -> Acetate + D-Glucosamine 6-phosphate  (cytosol)
   Genes: WP_082647302.1

23. N-Acetylneuraminate lyase, EC 4.1.3.3
   N-Acetylneuraminate -> N-Acetyl-D-mannosamine + Pyruvate  (cytosol)
   Genes: RIdsm_RS05145

24. Alcohol dehydrogenase (methanol), EC 1.1.1.244
   Methanol + NAD+ <-> Formaldehyde + H+ + NADH  (cytosol)
   Genes: RIdsm_RS01670 or RIdsm_RS03525

25. Alcohol dehydrogenase (glycerol), EC 1.1.1.72
   D-Glyceraldehyde + H+ + NADH <-> Glycerol + NAD+  (cytosol)
   Genes: RIdsm_RS22945 or RIdsm_RS00715

26. Glycerol kinase, EC 2.7.1.30
   ATP + Glycerol -> ADP + Glycerol 3-phosphate + H+  (cytosol)
   Genes: glpK

27. Glycerol-3-phosphate dehydrogenase (NADP), EC 1.1.1.94
   Glycerol 3-phosphate + NADP+ <-> Dihydroxyacetone phosphate + H+ + NADPH  (cytosol)
   Genes: RIdsm_RS26205

28. Alcohol dehydrogenase (butanol), EC 1.1.1, 1.1.1.-
   NAD+ + Butanol <-> Butanal + H+ + NADH  (cytosol)
   Genes: RIdsm_RS00715 or RIdsm_RS03525

29. Aldehyde dehydrogenase (butanal, NAD)
   Butanal + H2O + NAD+ -> Butyrate (n-C4:0) + 2 H+ + NADH  (cytosol)
   Genes: RIdsm_RS05460

30. Aldehyde dehydrogenase (phenylacetaldehyde, NAD), EC 1.2.1.5
   H2O + NAD+ + Phenylacetaldehyde <-> 2 H+ + NADH + Phenylacetic acid  (cytosol)
   Genes: RIdsm_RS04490 or RIdsm_RS05405 or WP_082647364.1

31. Phenylacetate-CoA ligase, EC 6.2.1.30
   ATP + CoA + Phenylacetic acid -> AMP + Phenylacetyl-CoA + Diphosphate  (cytosol)
   Genes: paaK or RIdsm_RS07345 or RIdsm_RS27230 or WP_057817205.1

32. Ring 1,2-phenylacetyl-CoA epoxidase (NADPH)
   H+ + NADPH + O2 + Phenylacetyl-CoA -> H2O + NADP+ + Ring 1,2-epoxyphenylacetyl-CoA  (cytosol)

33. Ring 1,2-epoxyphenylacetyl-CoA isomerase (oxepin-CoA forming)
   Ring 1,2-epoxyphenylacetyl-CoA <-> 2-oxepin-2(3H)-ylideneacetyl-CoA  (cytosol)
   Genes: paaG

34. Oxepin-CoA hydrolase/ 3-oxo-5,6-dehydrosuberyl-CoA semialdehyde dehydrogenase (NADP+)
   2-oxepin-2(3H)-ylideneacetyl-CoA + 2 H2O + NADP+ -> 3-oxo-5,6-dehydrosuberyl-CoA + 2 H+ + NADPH  (cytosol)
   Genes: paaZ

35. 3-oxo-5,6-dehydrosuberyl-CoA thiolase, EC 2.3.1.223
   3-oxo-5,6-dehydrosuberyl-CoA + CoA -> 2,3-dehydroadipyl-CoA + Acetyl-CoA  (cytosol)
   Genes: (paaG and RIdsm_RS09375) or (paaG and RIdsm_RS00250)

36. 2,3-dehydroadipyl-CoA hydratase, EC 4.2.1.17
   2,3-dehydroadipyl-CoA + H2O <-> (3S)-3-Hydroxyadipyl-CoA  (cytosol)
   Genes: RIdsm_RS09370 or RIdsm_RS05960 or RIdsm_RS17895

37. 3-hydroxyadipyl-CoA dehydrogenase (NAD+), EC 1.1.1.35
   (3S)-3-Hydroxyadipyl-CoA + NAD+ <-> H+ + NADH + 3-Oxoadipyl-CoA  (cytosol)

38. Allantoate amidohydrolase, EC 3.5.3.9
   Allantoate + 2 H+ + 2 H2O -> CO2 + 2 Ammonium + (-)-Ureidoglycolate  (cytosol)
   Genes: RIdsm_RS06220 or RIdsm_RS03560

39. Altronate hydrolase, EC 4.2.1.7
   D-Altronate -> 2-Dehydro-3-deoxy-D-gluconate + H2O  (cytosol)
   Genes: RIdsm_RS09095

40. 2-dehydro-3-deoxygluconokinase, EC 2.7.1.45
   2-Dehydro-3-deoxy-D-gluconate + ATP -> 2-Dehydro-3-deoxy-D-gluconate 6-phosphate + ADP + H+  (cytosol)
   Genes: RIdsm_RS09180

41. L-fucose isomerase, EC 5.3.1.3
   D Arabinose <-> D-Ribulose  (cytosol)
   Genes: mutS

42. Arginine deiminase, EC 3.5.3.6
   L-Arginine + H2O -> L-Citrulline + Ammonium  (cytosol)
   Genes: RIdsm_RS29040

43. 3,5-cyclic-nucleotide phosphodiesterase
   H2O + Cyclic diguanosine monophosphate -> H+ + 5-Phosphoguanylyl(3->5)guanosine  (cytosol)
   Genes: RIdsm_RS24120 or ctrA or ntrX or RIdsm_RS22615

44. Cytidine hydrolase, EC 3.2.2.8
   Cytidine + H2O -> Cytosine + D-Ribose  (cytosol)
   Genes: RIdsm_RS15120

45. Ribokinase, EC 2.7.1.15
   ATP + D-Ribose -> ADP + H+ + Alpha-D-Ribose 5-phosphate  (cytosol)
   Genes: RIdsm_RS25895

46. Phosphopentomutase, EC 5.4.2, 5.4.2.2, 5.4.2.7
   Alpha-D-Ribose 1-phosphate <-> Alpha-D-Ribose 5-phosphate  (cytosol)
   Genes: RIdsm_RS01990 or RIdsm_RS19515

47. 2,3-diaminopropionate amonnia lyase, EC 4.3.1.15
   2,3-diaminopropionate + H2O -> 2 Ammonium + Pyruvate  (cytosol)
   Genes: RIdsm_RS12155

48. Diacetylchitobiose-6-phosphate hydrolase
   Diacetylchitobiose-6-phosphate + H2O -> N-Acetyl-D-glucosamine + N-Acetyl-D-glucosamine 6-phosphate  (cytosol)

49. Deoxyribokinase, EC 2.7.1.15
   ATP + Deoxyribose -> 2-Deoxy-D-ribose 5-phosphate + ADP + H+  (cytosol)
   Genes: RIdsm_RS25895

50. Deoxyribose-phosphate aldolase, EC 4.1.2.4
   2-Deoxy-D-ribose 5-phosphate -> Acetaldehyde + Glyceraldehyde 3-phosphate  (cytosol)
   Genes: deoC

51. Aldehyde dehydrogenase (acetaldehyde, NAD), EC 1.2.1.5
   Acetaldehyde + H2O + NAD+ -> Acetate + 2 H+ + NADH  (cytosol)
   Genes: RIdsm_RS07220 or RIdsm_RS15460 or RIdsm_RS02070 or RIdsm_RS05460 or RIdsm_RS05405 or RIdsm_RS04280 or amaB

52. Phosphopentomutase 2 (deoxyribose), EC 5.4.2.7
   2-Deoxy-D-ribose 1-phosphate <-> 2-Deoxy-D-ribose 5-phosphate  (cytosol)
   Genes: RIdsm_RS19515

53. D(-)-tartrate dehydratase, EC 4.2.1.81
   D-tartrate -> H2O + Oxaloacetate  (cytosol)
   Genes: queD

54. Fatty acid oxidation (Butanoyl-CoA )
   Butanoyl-CoA + FAD + H2O + NAD+ -> Acetoacetyl-CoA + FADH2 + H+ + NADH  (cytosol)
   Genes: RIdsm_RS09380 and RIdsm_RS05960

55. Formyl-CoA Transferase, EC 2.8.3.16
   Formyl-CoA + Oxalate <-> Formate + Oxalyl-CoA  (cytosol)
   Genes: RIdsm_RS06745 or RIdsm_RS27595 or RIdsm_RS27375

56. Glycerol-2-phosphate phosphatase, EC 3.1.3.19
   Glycerol 2-phosphate + H2O -> Glycerol + Phosphate  (cytosol)
   Genes: RIdsm_RS13005 or RIdsm_RS17625

57. Galactarate dehydratase, EC 4.2.1.42
   D-Galactarate -> 5-Dehydro-4-deoxy-D-glucarate + H2O  (cytosol)
   Genes: RIdsm_RS09095

58. 5-dehydro-4-deoxyglucarate aldolase, EC 4.1.2.20
   5-Dehydro-4-deoxy-D-glucarate -> 2-Hydroxy-3-oxopropanoate + Pyruvate  (cytosol)
   Genes: RIdsm_RS09190

59. Hydroxypyruvate isomerase, EC 5.3.1.22
   Hydroxypyruvate <-> 2-Hydroxy-3-oxopropanoate  (cytosol)
   Genes: RIdsm_RS09200

60. Tartronate semialdehyde reductase, EC 1.1.1.60
   2-Hydroxy-3-oxopropanoate + H+ + NADH <-> (R)-Glycerate + NAD+  (cytosol)
   Genes: RIdsm_RS06390 or RIdsm_RS07525 or WP_057821075.1 or WP_074939788.1

61. L-galactonate oxidoreductase, EC 1.1.1.
   L-Galactonate + NAD+ -> H+ + NADH + D-Tagaturonate  (cytosol)

62. Tagaturonate reductase, EC 1.1.1.58
   D-Altronate + NAD+ <-> H+ + NADH + D-Tagaturonate  (cytosol)

63. Galactokinase, EC 2.7.1.6
   ATP + D-Galactose <-> ADP + Alpha-D-Galactose 1-phosphate + H+  (cytosol)

64. UDPglucose--hexose-1-phosphate uridylyltransferase, EC 2.7.7.12
   Alpha-D-Galactose 1-phosphate + UDPglucose <-> D-Glucose 1-phosphate + UDPgalactose  (cytosol)

65. Maltodextrin phosphorylase (maltopentaose), EC 2.4.1.1
   Maltopentaose + Phosphate <-> D-Glucose 1-phosphate + Maltotetraose  (cytosol)

66. Maltodextrin phosphorylase (maltohexaose), EC 2.4.1.1
   Maltohexaose + Phosphate <-> D-Glucose 1-phosphate + Maltopentaose  (cytosol)

67. Maltodextrin phosphorylase (maltoheptaose), EC 2.4.1.1
   Maltoheptaose + Phosphate <-> D-Glucose 1-phosphate + Maltohexaose  (cytosol)

68. Phosphoglucomutase, EC 5.4.2.5
   D-Glucose 1-phosphate <-> D-Glucose 6-phosphate  (cytosol)
   Genes: RIdsm_RS01990 or gpmI

69. Maltodextrin glucosidase (maltotetraose)
   H2O + Maltotetraose -> D-Glucose + Maltotriose  (cytosol)

70. Maltodextrin glucosidase (maltotriose), EC 3.2.1.20
   H2O + Maltotriose -> D-Glucose + Maltose  (cytosol)

71. Maltose trehalose isomerase, EC 5.4.99.16
   Trehalose <-> Maltose  (cytosol)
   Genes: RIdsm_RS08900

72. UDPglucose 4-epimerase, EC 5.1.3.2
   UDPglucose <-> UDPgalactose  (cytosol)
   Genes: galE or RIdsm_RS09115 or RIdsm_RS14975 or RIdsm_RS14365 or RIdsm_RS01675 or WP_082647515.1

73. Hydroxypyruvate reductase (NADH), EC 1.1.1.81
   H+ + Hydroxypyruvate + NADH -> (R)-Glycerate + NAD+  (cytosol)
   Genes: RIdsm_RS09525 or RIdsm_RS13785 or serA or RIdsm_RS20445 or RIdsm_RS02940 or RIdsm_RS19940

74. Hydroxypyruvate reductase (NADPH), EC 1.1.1.81
   H+ + Hydroxypyruvate + NADPH -> (R)-Glycerate + NADP+  (cytosol)
   Genes: RIdsm_RS13785 or RIdsm_RS20445 or RIdsm_RS02940

75. L-idonate 5-dehydrogenase, EC 1.1.1.366
   5-Dehydro-D-gluconate + H+ + NADH <-> L-Idonate + NAD+  (cytosol)
   Genes: RIdsm_RS09150

76. L-indonate 5-dehydrogenase (NADP), EC 1.1.1.264
   5-Dehydro-D-gluconate + H+ + NADPH -> L-Idonate + NADP+  (cytosol)
   Genes: RIdsm_RS09150

77. Ketoinositol reductase
   Myo-Inositol + NADP+ <-> H+ + NADPH + 2-Inosose  (cytosol)
   Genes: RIdsm_RS19945 or WP_074940283.1

78. Lactaldehyde dehydrogenase, EC 1.2.1.22
   H2O + L-Lactaldehyde + NAD+ -> 2 H+ + L-Lactate + NADH  (cytosol)
   Genes: RIdsm_RS22945 or RIdsm_RS15460 or RIdsm_RS05460 or WP_057820819.1

79. Lacaldehyde reductase (S-propane-1,2-diol forming), EC 1.1.1.77
   H+ + L-Lactaldehyde + NADH <-> (S)-Propane-1,2-diol + NAD+  (cytosol)
   Genes: RIdsm_RS03525

80. Phosphoglycolate phosphatase, EC 3.1.3.18
   2-Phosphoglycolate + H2O -> Glycolate + Phosphate  (cytosol)
   Genes: RIdsm_RS24695 or RIdsm_RS11570 or WP_057816971.1

81. Glycolate oxidase
   Glycolate + Ubiquinone-8 -> Glyoxylate + Ubiquinol-8  (cytosol)
   Genes: (glcE and RIdsm_RS25275) or (glcF and glcE and RIdsm_RS25275)

82. Glycolate oxidase
   Glycolate + Menaquinone 8 -> Glyoxylate + Menaquinol 8  (cytosol)
   Genes: (glcE and RIdsm_RS25275) or (glcF and glcE and RIdsm_RS25275)

83. Glycolate oxidase
   2-Demethylmenaquinone 8 + Glycolate -> 2-Demethylmenaquinol 8 + Glyoxylate  (cytosol)
   Genes: (glcE and RIdsm_RS25275) or (glcF and glcE and RIdsm_RS25275)

84. Phosphomannomutase, EC 5.4.2.8
   D-Mannose 1-phosphate <-> D-Mannose 6-phosphate  (cytosol)
   Genes: RIdsm_RS26095 or RIdsm_RS01990

85. Mannose 6-phosphate phosphatase
   H2O + D-Mannose 6-phosphate -> D-Mannose + Phosphate  (cytosol)
   Genes: RIdsm_RS23170

86. Hexokinase (D-mannose:ATP), EC 2.7.1.7
   ATP + D-Mannose -> ADP + H+ + D-Mannose 6-phosphate  (cytosol)

87. Sucrose hydrolyzing enzyme, EC 3.2.1.48
   H2O + Sucrose -> D-Fructose + D-Glucose  (cytosol)

88. Hexokinase (D-fructose:ATP), EC 2.7.1.4
   ATP + D-Fructose -> ADP + D-Fructose 6-phosphate + H+  (cytosol)
   Genes: RIdsm_RS25175 or RIdsm_RS13370

89. Taurine dioxygenase, EC 1.14.11.17
   2-Oxoglutarate + O2 + Taurine -> Aminoacetaldehyde + CO2 + H+ + Sulfite + Succinate  (cytosol)
   Genes: RIdsm_RS04945

90. Trehalose-phosphatase, EC 3.1.3.12
   H2O + Alpha,alpha'-Trehalose 6-phosphate -> Phosphate + Trehalose  (cytosol)
   Genes: RIdsm_RS01695

91. Alpha,alpha-trehalase, EC 3.2.1.28
   H2O + Trehalose -> 2 D-Glucose  (cytosol)

92. Uridine hydrolase, EC 3.2.2.3
   H2O + Uridine -> D-Ribose + Uracil  (cytosol)
   Genes: RIdsm_RS15120

93. Gamma-glutamyl-gamma aminobutyric acid dehydrogenase, EC 1.2.1.-
   Gamma-glutamyl-gamma-butyraldehyde + H2O + NADP+ <-> Gamma-glutamyl-gamma aminobutyric acid + 2 H+ + NADPH  (cytosol)
   Genes: RIdsm_RS15460 or RIdsm_RS02070

94. Gamma-glutamyl-gamma-aminobutyric acid hydrolase, EC 3.5.1.94
   Gamma-glutamyl-gamma aminobutyric acid + H2O -> 4-Aminobutanoate + L-Glutamate  (cytosol)
   Genes: RIdsm_RS10485

95. Gamma glutamyl putrescine synthase, EC 6.3.1.11
   ATP + L-Glutamate + Putrescine -> ADP + Gamma-glutamyl-putrescine + H+ + Phosphate  (cytosol)
   Genes: RIdsm_RS16450 or RIdsm_RS16460

96. Gamma glutamyl putrescine oxidase
   Gamma-glutamyl-putrescine + H2O + O2 -> Gamma-glutamyl-gamma-butyraldehyde + Hydrogen peroxide + Ammonium  (cytosol)
   Genes: RIdsm_RS16465

Genes: RIdsm_RS13785, RIdsm_RS20445, RIdsm_RS09145, RIdsm_RS02890, acs, RIdsm_RS05145, WP_082647302.1, RIdsm_RS01670, RIdsm_RS03525, RIdsm_RS22945, RIdsm_RS00715, RIdsm_RS04490, RIdsm_RS05405, WP_082647364.1, RIdsm_RS07220, RIdsm_RS15460, RIdsm_RS02070, RIdsm_RS05460, RIdsm_RS04280, amaB, RIdsm_RS06220, RIdsm_RS03560, RIdsm_RS09095, mutS, RIdsm_RS29040, RIdsm_RS24120, ctrA, ntrX, RIdsm_RS22615, RIdsm_RS15120, RIdsm_RS12155, RIdsm_RS09180, RIdsm_RS09370, RIdsm_RS05960, RIdsm_RS17895, RIdsm_RS24030, RIdsm_RS25895, deoC, queD, RIdsm_RS09380, RIdsm_RS06745, RIdsm_RS27595, RIdsm_RS27375, RIdsm_RS13005, RIdsm_RS17625, RIdsm_RS26205, RIdsm_RS10485, RIdsm_RS16465, RIdsm_RS16450, RIdsm_RS16460, RIdsm_RS09190, glcE, RIdsm_RS25275, glcF, glpK, RIdsm_RS25175, RIdsm_RS13370, RIdsm_RS09200, RIdsm_RS09525, serA, RIdsm_RS02940, RIdsm_RS19940, RIdsm_RS09150, RIdsm_RS19945, WP_074940283.1, WP_057820819.1, RIdsm_RS04900, RIdsm_RS04315, acnA, RIdsm_RS01810, mce, scpA, RIdsm_RS05290, RIdsm_RS05285, RIdsm_RS23170, RIdsm_RS08900, RIdsm_RS05765, paaZ, paaG, RIdsm_RS09375, RIdsm_RS00250, paaK, RIdsm_RS07345, RIdsm_RS27230, WP_057817205.1, RIdsm_RS24695, RIdsm_RS11570, WP_057816971.1, RIdsm_RS01990, gpmI, RIdsm_RS26095, RIdsm_RS01695, RIdsm_RS19515, RIdsm_RS04945, RIdsm_RS06390, RIdsm_RS07525, WP_057821075.1, WP_074939788.1, galE, RIdsm_RS09115, RIdsm_RS14975, RIdsm_RS14365, RIdsm_RS01675, WP_082647515.1